Biotin biosynthesis in Alternaria burnsii

Class: Cofactor biosynthesis. Proteins placed by automatic annotation (unreviewed entries).

Other members. Genes: GT037_003662 (A0A8H7B657), GT037_003660 (A0A8H7EHN1)
